# Enzyme classification > EC_1 oxidoreductases > EC_1.10 oxidoreductase acting on diphenol or related substance as donor

Organism: Lotus japonicus
Source: MapMan bin assignment (PLAZA 5.0)

Genes assigned to this bin (41):
Lj1g0005747 Lj1g0007631 Lj1g0011766 Lj1g0022355 Lj2g0006131 Lj2g0007795 Lj2g0018850 Lj2g0021469 Lj3g0006907 Lj3g0010492 Lj3g0012748 Lj3g0014083 Lj3g0026877 Lj4g0002914 Lj4g0005032 Lj4g0005176 Lj4g0008660 Lj4g0015307 Lj4g0021841 Lj4g0023455 Lj4g0025892 Lj5g0004282 Lj5g0011691 Lj5g0012593 Lj5g0013796
Lj5g0018423 Lj5g0019648 Lj5g0020331 Lj5g0024301 Lj5g0027464 Lj5g0028175 Lj6g0003316 Lj6g0007452 Lj6g0011274 Lj6g0012279 Lj6g0017060 Lj6g0022551 Lj6g0026782 LjContig00141g0026824 LjContig00357g0008267 LjContig00408g0009744

Identifier: 50.1.10
Parent bin: Enzyme classification > EC_1 oxidoreductases
